EMBL GEMs Mesorhizobium australicum B5P: Tyrosine, Tryptophan, and Phenylalanine Metabolism
Organism: Mesorhizobium australicum B5P
19 reactions and 27 genes.
The model file names no subsystems; reactions are grouped by the subsystem or pathway that their identifiers have in BiGG, VMH, KEGG or MetaCyc, so a group may be only a fragment of its pathway.

reaction | equation | compartment | EC | gene rule | PMID
Anthranilate phosphoribosyltransferase | Anthranilate + 5-Phospho-alpha-D-ribose 1-diphosphate → Diphosphate + N-(5-Phospho-D-ribosyl)anthranilate | cytosol | 2.4.2.18 | WP_085465525.1 | -
Phosphoribosylanthranilate isomerase (irreversible) | N-(5-Phospho-D-ribosyl)anthranilate → 1-(2-Carboxyphenylamino)-1-deoxy-D-ribulose 5-phosphate | cytosol | 5.3.1.24 | WP_085467487.1 | -
Indole-3-glycerol-phosphate synthase | 1-(2-Carboxyphenylamino)-1-deoxy-D-ribulose 5-phosphate + H+ → C'-(3-Indolyl)-glycerol 3-phosphate + CO2 + H2O | cytosol | 4.1.1.48 | WP_085465526.1 | -
Tryptophan synthase (indoleglycerol phosphate) | C'-(3-Indolyl)-glycerol 3-phosphate + L-Serine → Glyceraldehyde 3-phosphate + H2O + L-Tryptophan | cytosol | 4.2.1.20 | WP_085462968.1 and WP_085462971.1 | -
Tryptophan synthase (indoleglycerol phosphate) | C'-(3-Indolyl)-glycerol 3-phosphate → Glyceraldehyde 3-phosphate + Indole | cytosol | 4.2.1.20 | WP_085462968.1 | -
Tryptophan synthase (indole) | Indole + L-Serine → H2O + L-Tryptophan | cytosol | 4.2.1.20 | WP_085462971.1 | -
3-deoxy-D-arabino-heptulosonate 7-phosphate synthetase | D-Erythrose 4-phosphate + H2O + Phosphoenolpyruvate → 2-Dehydro-3-deoxy-D-arabino-heptonate 7-phosphate + Phosphate | cytosol | 2.5.1.54 | WP_085464999.1 | -
3-dehydroquinate synthase | 2-Dehydro-3-deoxy-D-arabino-heptonate 7-phosphate → 3-Dehydroquinate + Phosphate | cytosol | 4.2.3.4 | WP_085464446.1 or WP_085467877.1 | -
3-dehydroquinate dehydratase, irreversible | 3-Dehydroquinate → 3-Dehydroshikimate + H2O | cytosol | 4.2.1.10 | WP_085463002.1 or WP_085464446.1 or WP_085465516.1 or WP_085465569.1 | -
Shikimate dehydrogenase | 3-Dehydroshikimate + H+ + Nicotinamide adenine dinucleotide phosphate - reduced ⇌ Nicotinamide adenine dinucleotide phosphate + Shikimate | cytosol | 1.1.1.282 | WP_085462927.1 or WP_085464446.1 or WP_085467488.1 | -
Shikimate kinase | ATP + Shikimate → ADP + H+ + Shikimate 5-phosphate | cytosol | 2.7.1.71 | WP_085464446.1 or WP_085466908.1 | -
3-phosphoshikimate 1-carboxyvinyltransferase | Phosphoenolpyruvate + Shikimate 5-phosphate ⇌ 5-O-(1-Carboxyvinyl)-3-phosphoshikimate + Phosphate | cytosol | 2.5.1.19 | WP_085463010.1 or WP_085464446.1 | -
Chorismate synthase | 5-O-(1-Carboxyvinyl)-3-phosphoshikimate → Chorismate + Phosphate | cytosol | 4.2.3.5 | WP_085464470.1 | -
Chorismate mutase | Chorismate → Prephenate | cytosol | 5.4.99.5 | WP_085462745.1 | -
Prephenate dehydrogenase | Nicotinamide adenine dinucleotide + Prephenate → 3-(4-Hydroxyphenyl)pyruvate + CO2 + Nicotinamide adenine dinucleotide - reduced | cytosol | 1.3.1.12 | WP_085462745.1 or WP_085463010.1 or WP_085466887.1 | -
Tyrosine transaminase | 2-Oxoglutarate + L-Tyrosine ⇌ 3-(4-Hydroxyphenyl)pyruvate + L-Glutamate | cytosol | 2.6.1.1, 2.6.1.5, 2.6.1.57 | WP_085464118.1 or WP_085464758.1 or WP_085466000.1 or WP_085466320.1 or WP_085466886.1 | -
Phenylalanine transaminase | 2-Oxoglutarate + L-Phenylalanine ⇌ L-Glutamate + Phenylpyruvate | cytosol | 2.6.1.9 | WP_085462909.1 or WP_085464118.1 or WP_085464599.1 or WP_085464758.1 or WP_085466000.1 or WP_085466018.1 or WP_085466320.1 or WP_085466886.1 | -
Indolepyruvate ferredoxin oxidoreductase (phenylpyvurate) | Coenzyme A + Phenylpyruvate + Ferredoxin (oxidized form 4:2) ⇌ CO2 + H+ + Phenylacetyl-CoA + Ferredoxin (reduced form 4:2) | cytosol | - | - | -
Prephenate dehydratase | H+ + Prephenate → CO2 + H2O + Phenylpyruvate | cytosol | 4.2.1.91 | WP_085463642.1 | -

Genes: WP_085465525.1, WP_085462745.1, WP_085464470.1, WP_085464999.1, WP_085464446.1, WP_085467877.1, WP_085463002.1, WP_085465516.1, WP_085465569.1, WP_085465526.1, WP_085462909.1, WP_085464118.1, WP_085464599.1, WP_085464758.1, WP_085466000.1, WP_085466018.1, WP_085466320.1, WP_085466886.1, WP_085463010.1, WP_085466887.1, WP_085463642.1, WP_085467487.1, WP_085462927.1, WP_085467488.1, WP_085466908.1, WP_085462968.1, WP_085462971.1